Alanine and aspartate metabolism in Longicatena caecimuris DSM 29481
Subsystem of AGORA2 Longicatena caecimuris DSM 29481, a genome-scale metabolic model of Longicatena caecimuris DSM 29481, version 2.01. It holds 8 reactions and 9 genes.
Reactions are grouped by the subsystem they have in other AGORA2 strains.

reaction | equation | compartment | EC | gene rule | PMID
Alanine dehydrogenase (EC 1.4.1.1) | L-alanine + H2O + NAD+ ⇌ H+ + NADH + Ammonium + Pyruvate | cytoplasm | 1.4.1.1 | Longicatena_caecimuris_DSM_29481__.RAST.CDS.1654 | -
Alanine Racemase | L-alanine ⇌ D-alanine | cytoplasm | 5.1.1.1 | Longicatena_caecimuris_DSM_29481__.RAST.CDS.1135 | -
D-alanine--D-alanine ligase (EC 6.3.2.4) | 2 D-alanine + ATP → ADP + D-Alanyl-D-alanine + H+ + phosphate | cytoplasm | 6.3.2.4 | - | -
Argininosuccinate Synthase | L-aspartate + ATP + L-citrulline → AMP + N(omega)-(L-Arginino)succinate + H+ + Diphosphate | cytoplasm | 6.3.4.5 | Longicatena_caecimuris_DSM_29481__.RAST.CDS.2022 | -
Argininosuccinate Lyase | N(omega)-(L-Arginino)succinate ⇌ L-arginine + Fumarate | cytoplasm | 4.3.2.1 | Longicatena_caecimuris_DSM_29481__.RAST.CDS.2023 | -
Asparagine Synthase (Glutamine-Hydrolysing) | L-aspartate + ATP + L-glutamine + H2O → AMP + L-asparagine + L-glutamate + H+ + Diphosphate | cytoplasm | 6.3.5.4 | Longicatena_caecimuris_DSM_29481__.RAST.CDS.1992 | -
Aspartate Transaminase | 2-Oxoglutarate + L-aspartate ⇌ L-glutamate + Oxaloacetate | cytoplasm | 2.6.1.1 | Longicatena_caecimuris_DSM_29481__.RAST.CDS.692 or Longicatena_caecimuris_DSM_29481__.RAST.CDS.2489 or Longicatena_caecimuris_DSM_29481__.RAST.CDS.979 | -
asparagine synthetase | L-aspartate + ATP + Ammonium → AMP + L-asparagine + H+ + Diphosphate | cytoplasm | 6.3.1.1 | Longicatena_caecimuris_DSM_29481__.RAST.CDS.1603 | -